UDP-N-acetyl-alpha-D-glucosamine biosynthesis in Simiduia agarivorans SA1 = DSM 21679

Class: Nucleotide-sugar biosynthesis. Proteins placed by automatic annotation (unreviewed entries).

Sub-pathway: UDP-N-acetyl-alpha-D-glucosamine from N-acetyl-alpha-D-glucosamine 1-phosphate
Step 1 of 1: UDP-N-acetylglucosamine diphosphorylase (EC 2.7.7.23); glucosamine-1-phosphate N-acetyltransferase (EC 2.3.1.157). Genes: glmU (M5M_12550, K4KKZ4)
  N-acetyl-alpha-D-glucosamine 1-phosphate + UTP + H(+) = UDP-N-acetyl-alpha-D-glucosamine + diphosphate [RHEA:13509]
  alpha-D-glucosamine 1-phosphate + acetyl-CoA = N-acetyl-alpha-D-glucosamine 1-phosphate + CoA + H(+) [RHEA:13725]
